Proline biosynthesis in Roseomonas gilardii U14-5

Genome GCF_001941945.1 (Alphaproteobacteria); 4 of 4 orthologous groups present.

- ProB, Glutamate 5-kinase (COG0263; EC 2.7.2.11): RGI145_RS02280 (WP_075797063.1, 370 aa)
- ProA, Gamma-glutamyl phosphate reductase (COG0014; EC 1.2.1.41): RGI145_RS11325 (WP_075798417.1, 418 aa)
- ProC, Pyrroline-5-carboxylate reductase (COG0345; EC 1.5.1.2): RGI145_RS03220 (WP_075797212.1, 267 aa)
- OCDMu, Ornithine cyclodeaminase (COG2423; EC 4.3.1.12): RGI145_RS01565 (WP_075796951.1, 310 aa), RGI145_RS18425 (WP_237183303.1, 348 aa)
